PKD2: predicted functional interactions
Reactome functional interaction network. Organism: Homo sapiens.

PKD2 has a predicted functional interaction (classifier score) with ID2 (0.91), PKD1 (0.96), TRPC1 (0.89).